Glycerophospholipid metabolism in Spiroplasma floricola 23-6

Class: Membrane lipid metabolism. Proteins placed by automatic annotation (unreviewed entries).

Member: glycerol-3-phosphate dehydrogenase [NAD(P)(+)] (EC 1.1.1.94); glycerol-3-phosphate dehydrogenase (NAD(+)) (EC 1.1.1.8). Genes: gpsA (SFLOR_v1c03220, A0A2K8SD37)
  sn-glycerol 3-phosphate + NAD(+) = dihydroxyacetone phosphate + NADH + H(+) [RHEA:11092]
  sn-glycerol 3-phosphate + NADP(+) = dihydroxyacetone phosphate + NADPH + H(+) [RHEA:11096]
